Organism: Sequoiadendron giganteum
Source: MapMan bin assignment (PLAZA 5.0)

Genes assigned to this bin (1):
- SEGI_27212

MapMan bin: DNA damage response > DNA repair polymerase activities > DNA polymerase zeta heterodimer > catalytic subunit REV3
Identifier: 14.2.6.1
Parent bin: DNA damage response > DNA repair polymerase activities > DNA polymerase zeta heterodimer
